Glycosphingolipid biosynthesis - ganglio series - Bos javanicus (banteng)
KEGG pathway bjv00604
Organism: Bos javanicus (banteng) (Eukaryotes > Animals > Mammals > Artiodactyla)
Projected from a reference pathway through KEGG orthologs, so not all of it need apply to this organism.
Only part of this genome's gene assignments is listed here.
Class: Metabolism > Glycan biosynthesis and metabolism

Glycosphingolipid biosynthesis, ganglio series, LacCer => GT3 (module M00069, complete in this genome):
(1) Lactosylceramide => GM3. CMP-N-acetylneuraminate + Lactosylceramide <=> CMP + GM3 (R05937, EC 2.4.3.9). Catalysed by lactosylceramide alpha-2,3-sialyltransferase (sialyltransferase 9): ST3GAL5 (133257134).
(2) GM3 => GD3. CMP-N-acetylneuraminate + GM3 <=> CMP + GD3 (R05940, EC 2.4.3.8). Catalysed by alpha-N-acetylneuraminate alpha-2,8-sialyltransferase (sialyltransferase 8A): ST8SIA1 (133248016).
(3) GD3 => GT3. CMP-N-acetylneuraminate + GD3 <=> CMP + GT3 (R05947, EC 2.4.3.8). Catalysed by alpha-N-acetyl-neuraminate alpha-2,8-sialyltransferase (sialyltransferase 8E): ST8SIA5 (133237709); alpha-N-acetylneuraminate alpha-2,8-sialyltransferase (sialyltransferase 8A): ST8SIA1.

Further reactions:
  Lactosylceramide => GA2. UDP-N-acetyl-D-galactosamine + Lactosylceramide <=> UDP + GA2 (R05938, EC 2.4.1.92). Catalysed by (N-Acetylneuraminyl)-galactosylglucosylceramide N-acetylgalactosaminyltransferase: B4GALNT1 (133247642).
  GA2 => Asialo-GM1. UDP-D-galactose + GA2 <=> UDP + Asialo-GM1 (R05956, EC 2.4.1.62). Catalysed by ganglioside galactosyltransferase: B3GALT4 (133236097).
  Asialo-GM1 => GM1b. CMP-N-acetylneuraminate + Asialo-GM1 <=> CMP + GM1b (R05957, EC 2.4.3.2). Catalysed by beta-galactoside alpha-2,3-sialyltransferase (sialyltransferase 4B): ST3GAL2 (133229941).
  GM1b => GD1c. CMP-N-acetylneuraminate + GM1b <=> CMP + GD1c (R05958). Catalysed by alpha-N-acetyl-neuraminate alpha-2,8-sialyltransferase (sialyltransferase 8E): ST8SIA5.
  GM1b => GD1a. CMP-N-acetylneuraminate + GM1b <=> CMP + GD1a (R05959, EC 2.4.3.7). Catalysed by N-acetylgalactosaminide alpha-2,6-sialyltransferase (sialyltransferase 7D): ST6GALNAC4 (133257571); N-acetylgalactosaminide alpha-2,6-sialyltransferase (sialyltransferase 7E): ST6GALNAC5 (133244403).
  GM3 => GM2. UDP-N-acetyl-D-galactosamine + GM3 <=> UDP + GM2 (R05939, EC 2.4.1.92). Catalysed by (N-Acetylneuraminyl)-galactosylglucosylceramide N-acetylgalactosaminyltransferase: B4GALNT1.
  GM2 => GM1. UDP-D-galactose + GM2 <=> UDP + GM1 (R05941, EC 2.4.1.62). Catalysed by ganglioside galactosyltransferase: B3GALT4.
  GM1 => GD1a. CMP-N-acetylneuraminate + GM1 <=> CMP + GD1a (R05942, EC 2.4.3.2). Catalysed by beta-galactoside alpha-2,3-sialyltransferase (sialyltransferase 4B): ST3GAL2.
  GD1a => GT1a. CMP-N-acetylneuraminate + GD1a <=> CMP + GT1a (R05943, EC 2.4.3.-). Catalysed by alpha-N-acetyl-neuraminate alpha-2,8-sialyltransferase (sialyltransferase 8E): ST8SIA5.
  GM1 => GM2. GM1 + H2O <=> GM2 + D-Galactose (R06010, EC 3.2.1.23). Catalysed by beta-galactosidase: GLB1 (133235019).
  GD3 => GD2. UDP-N-acetyl-D-galactosamine + GD3 <=> UDP + GD2 (R05946, EC 2.4.1.92). Catalysed by (N-Acetylneuraminyl)-galactosylglucosylceramide N-acetylgalactosaminyltransferase: B4GALNT1.
  GD2 => GD1b. UDP-D-galactose + GD2 <=> UDP + GD1b (R05948, EC 2.4.1.62). Catalysed by ganglioside galactosyltransferase: B3GALT4.
  GD1b => GT1b. CMP-N-acetylneuraminate + GD1b <=> CMP + GT1b (R05949, EC 2.4.3.2). Catalysed by beta-galactoside alpha-2,3-sialyltransferase (sialyltransferase 4B): ST3GAL2.
  GT1b => GQ1b. CMP-N-acetylneuraminate + GT1b <=> CMP + GQ1b (R05950, EC 2.4.99.-). Catalysed by alpha-N-acetyl-neuraminate alpha-2,8-sialyltransferase (sialyltransferase 8E): ST8SIA5.
  GT3 => GT2. UDP-N-acetyl-D-galactosamine + GT3 <=> UDP + GT2 (R05952, EC 2.4.1.92). Catalysed by (N-Acetylneuraminyl)-galactosylglucosylceramide N-acetylgalactosaminyltransferase: B4GALNT1.
  GT2 => GT1c. UDP-D-galactose + GT2 <=> UDP + GT1c (R05953, EC 2.4.1.62). Catalysed by ganglioside galactosyltransferase: B3GALT4.

Modules complete in this genome:
  Glycosphingolipid biosynthesis, ganglio series, LacCer => GT3 (M00069)
